A KEGG organism pathway
Organism: Mycteria americana (wood stork) (Eukaryotes > Animals > Birds > other Neoaves)
Derived from the reference map by orthology, which does not show that the pathway is active here.
Only part of this genome's gene assignments is listed here.

[Interactions and regulation (reference wiring, genes placed by orthology)]
Calcium cation activates CALM3 group (CALM3, CALM2, CALM1, CALML4, 142404543 [CALM]).
CALM3 group activates MYLK4 group (MYLK4, MYLK3, MYLK, MYLK2).
MYLK4 group activates MYL6/MYL9 by phosphorylation.
AGT activates AGTR1.
AGTR1 activates GNAQ/GNA11/142402970 [GNAQ] and GNA12/GNA13.
GNAQ/GNA11/142402970 [GNAQ] activates PLA2G12A group (PLA2G12A, PLA2G12B, PLA2G10, PLA2G3, PLA2G1B, PROCA1, PLA2G4F, PLA2G6, 142404799 [PLA2G], 142418460 [PLA2G], 142418461 [PLA2G], 142418462 [PLA2G], 142418688 [PLA2G], 142409868 [PLA2G4]) and PLCB4 group (PLCB4, PLCB1, PLCB2, 142403418 [PLCB]).
PLA2G12A group activates Arachidonate.
PLCB4 group activates D-myo-Inositol 1,4,5-trisphosphate and Diacylglycerol.
D-myo-Inositol 1,4,5-trisphosphate activates ITPR1/ITPR2.
Diacylglycerol activates PRKCA group (PRKCA, PRKCB, PRKCD, PRKCE, PRKCQ).
PRKCA group activates BRAF/RAF1.
BRAF/RAF1 activates MAP2K1/MAP2K2 by phosphorylation.
MAP2K1/MAP2K2 activates MAPK1 by phosphorylation.
MAPK1 activates CALD1 by phosphorylation.
GNA12/GNA13 activates AVPR1A/AVPR1B and ARHGEF12/ARHGEF1/ARHGEF11.
AVPR1A/AVPR1B activates GNAQ/GNA11/142402970 [GNAQ].
ARHGEF12/ARHGEF1/ARHGEF11 activates RHOA.
RHOA activates ROCK1/ROCK2.
ROCK1/ROCK2 inhibits PPP1CB group (PPP1CB, PPP1CA, PPP1CC, PPP1R12A, PPP1R12B).
PPP1CB group inhibits MYL6/MYL9 by dephosphorylation.
L-Noradrenaline activates ADRA1A/ADRA1B/ADRA1D.
ADRA1A/ADRA1B/ADRA1D activates GNAQ/GNA11/142402970 [GNAQ] and GNA12/GNA13.
20-HETE inhibits KCNMA1 group (KCNMA1, KCNMB1, KCNMB4, 142413022 [KCNMB2]).
The complex of MYL6/MYL9 + MYH9/MYH11/MYH10 binds ACTG2.
EDN1/EDN3 activates EDNRA.
EDNRA activates GNAQ/GNA11/142402970 [GNAQ] and GNA12/GNA13.
142408573 [AVP] activates AVPR1A/AVPR1B.
Adenosine activates ADORA2A/ADORA2B.
ADORA2A/ADORA2B activates GNAS.
GNAS activates ADCY1 group (ADCY1, ADCY2, ADCY3, ADCY5, ADCY6, ADCY7, ADCY8, ADCY9).
ADCY1 group activates 3',5'-Cyclic AMP.
3',5'-Cyclic AMP activates PRKACB/142421281 [PKA].
PRKACB/142421281 [PKA] activates KCNMA1 group.
PRKACB/142421281 [PKA] inhibits MYLK4 group and ITPR1/ITPR2.
CALCB activates CALCRL/RAMP3.
CALCRL/RAMP3 activates GNAS.
14,15-EET/11,12-EET/8,9-EET activates KCNMA1 group.
The complex of MYH9/MYH11/MYH10 + MYL6/MYL9 dissociates from ACTG2.
142418673 [NPPA] activates NPR1.
NPR1 activates 3',5'-Cyclic GMP.
3',5'-Cyclic GMP activates PRKG1.
PRKG1 activates KCNMA1 group and PPP1CB group.
PRKG1 activates IRAG1 by phosphorylation.
IRAG1 inhibits ITPR1/ITPR2.
NPPC activates NPR2/142402810 [NPR2].
Nitric oxide activates GUCY1A2 group (GUCY1A2, GUCY1A1, GUCY1B1, 142412322 [GUCY1B]).
GUCY1A2 group activates 3',5'-Cyclic GMP.

[Genes]
MYLK4 (142406499): myosin-light-chain kinase [K00907; EC 2.7.11.18]
MYLK3 (142413939): myosin-light-chain kinase [K00907; EC 2.7.11.18]
MYLK (142414870): myosin-light-chain kinase [K00907; EC 2.7.11.18]
MYLK2 (142417053): myosin-light-chain kinase [K00907; EC 2.7.11.18]
142404799: secretory phospholipase A2 [K01047; EC 3.1.1.4]
PLA2G12A (142409354): secretory phospholipase A2 [K01047; EC 3.1.1.4]
PLA2G12B (142410966): secretory phospholipase A2 [K01047; EC 3.1.1.4]
PLA2G10 (142416242): secretory phospholipase A2 [K01047; EC 3.1.1.4]
PLA2G3 (142416467): secretory phospholipase A2 [K01047; EC 3.1.1.4]
PLA2G1B (142416629): secretory phospholipase A2 [K01047; EC 3.1.1.4]
PROCA1 (142417258): secretory phospholipase A2 [K01047; EC 3.1.1.4]
142418460: secretory phospholipase A2 [K01047; EC 3.1.1.4]
142418461: secretory phospholipase A2 [K01047; EC 3.1.1.4]
142418462: secretory phospholipase A2 [K01047; EC 3.1.1.4]
142418688: secretory phospholipase A2 [K01047; EC 3.1.1.4]
CALM3 (142403800): calmodulin [K02183]
142404543: calmodulin [K02183]
CALM2 (142407123): calmodulin [K02183]
CALM1 (142410600): calmodulin [K02183]
CALML4 (142411031): calmodulin [K02183]
PRKCA (142417669): classical protein kinase C alpha type [K02677; EC 2.7.11.13]
ADRA1A (142420011): adrenergic receptor alpha-1A [K04135]
ADRA1B (142413508): adrenergic receptor alpha-1B [K04136]
ADRA1D (142408837): adrenergic receptor alpha-1D [K04137]
AGTR1 (142413047): angiotensin II receptor type 1 [K04166]
EDNRA (142409425): endothelin receptor type A [K04197]
AVPR1A (142404609): arginine vasopressin receptor 1A [K04226]
AVPR1B (142419071): arginine vasopressin receptor 1B [K04227]
ADORA2A (142416560): adenosine receptor A2a [K04266]
ADORA2B (142417505): adenosine receptor A2b [K04267]
PRKACB (142412749): protein kinase A [K04345; EC 2.7.11.11]
142421281: protein kinase A [K04345; EC 2.7.11.11]
GNA12 (142416226): guanine nucleotide-binding protein subunit alpha-12 [K04346]
BRAF (142410570): B-Raf proto-oncogene serine/threonine-protein kinase [K04365; EC 2.7.11.1]
RAF1 (142415379): RAF proto-oncogene serine/threonine-protein kinase [K04366; EC 2.7.11.1]
MAP2K1 (142411840): mitogen-activated protein kinase kinase 1 [K04368; EC 2.7.12.2]
MAP2K2 (142420320): mitogen-activated protein kinase kinase 2 [K04369; EC 2.7.12.2]
MAPK1 (142416599): mitogen-activated protein kinase 1/3 [K04371; EC 2.7.11.24]
RHOA (142415776): Ras homolog gene family, member A [K04513]
ROCK1 (142406066): Rho-associated protein kinase 1 [K04514; EC 2.7.11.39]
CALCRL (142414551): calcitonin receptor-like [K04577]
GNAS (142416776): guanine nucleotide-binding protein G(s) subunit alpha [K04632]
142402970: guanine nucleotide-binding protein G(q) subunit alpha [K04634]
GNAQ (142421641): guanine nucleotide-binding protein G(q) subunit alpha [K04634]
GNA11 (142420207): guanine nucleotide-binding protein subunit alpha-11 [K04635]
GNA13 (142417633): guanine nucleotide-binding protein subunit alpha-13 [K04639]
CACNA1C (142411148): voltage-dependent calcium channel L type alpha-1C [K04850]
CACNA1D (142415714): voltage-dependent calcium channel L type alpha-1D [K04851]
CACNA1F (142403240): voltage-dependent calcium channel L type alpha-1F [K04853]
CACNA1S (142419107): voltage-dependent calcium channel L type alpha-1S [K04857]
KCNMA1 (142411348): potassium large conductance calcium-activated channel subfamily M alpha member 1 [K04936]
KCNMB1 (142413656): potassium large conductance calcium-activated channel subfamily M beta member 1 [K04937]
142413022: potassium large conductance calcium-activated channel subfamily M beta member 2 [K04938]
KCNMB4 (142404621): potassium large conductance calcium-activated channel subfamily M beta member 4 [K04941]
ITPR1 (142415373): inositol 1,4,5-triphosphate receptor type 1 [K04958]
ITPR2 (142412099): inositol 1,4,5-triphosphate receptor type 2 [K04959]
EDN3 (142417028): endothelin-3 [K05227]
142408573: arginine vasopressin [K05242]
142403418: phosphatidylinositol phospholipase C, beta [K05858; EC 3.1.4.11]
PLCB4 (142407425): phosphatidylinositol phospholipase C, beta [K05858; EC 3.1.4.11]
PLCB1 (142407426): phosphatidylinositol phospholipase C, beta [K05858; EC 3.1.4.11]
PLCB2 (142409966): phosphatidylinositol phospholipase C, beta [K05858; EC 3.1.4.11]
PRKCD (142415474): novel protein kinase C delta type [K06068; EC 2.7.11.13]
PPP1CB (142407129): serine/threonine-protein phosphatase PP1 catalytic subunit [K06269; EC 3.1.3.16]
PPP1CA (142410047): serine/threonine-protein phosphatase PP1 catalytic subunit [K06269; EC 3.1.3.16]
PPP1CC (142416397): serine/threonine-protein phosphatase PP1 catalytic subunit [K06269; EC 3.1.3.16]
PPP1R12A (142407128): protein phosphatase 1 regulatory subunit 12A [K06270]
PRKG1 (142411479): cGMP-dependent protein kinase 1 [K07376; EC 2.7.11.12]
ARHGEF12 (142418889): Rho guanine nucleotide exchange factor 12 [K07532]
ADCY1 (142405736): adenylate cyclase 1 [K08041; EC 4.6.1.1]
ADCY2 (142405904): adenylate cyclase 2 [K08042; EC 4.6.1.1]
ADCY3 (142407916): adenylate cyclase 3 [K08043; EC 4.6.1.1]
ADCY5 (142414635): adenylate cyclase 5 [K08045; EC 4.6.1.1]
ADCY6 (142421142): adenylate cyclase 6 [K08046; EC 4.6.1.1]
ADCY7 (142413926): adenylate cyclase 7 [K08047; EC 4.6.1.1]
ADCY8 (142406414): adenylate cyclase 8 [K08048; EC 4.6.1.1]
ADCY9 (142416016): adenylate cyclase 9 [K08049; EC 4.6.1.1]
RAMP3 (142406667): receptor activity-modifying protein 3 [K08449]
AGT (142407759): angiotensinogen [K09821]
MYH9 (142409698): myosin heavy chain 9/10/11/14 [K10352]
MYH11 (142416186): myosin heavy chain 9/10/11/14 [K10352]
MYH10 (142417910): myosin heavy chain 9/10/11/14 [K10352]
ACTG2 (142420191): actin, gamma-enteric smooth muscle [K12315]
GUCY1A2 (142404338): guanylate cyclase soluble subunit alpha [K12318; EC 4.6.1.2]
GUCY1A1 (142408673): guanylate cyclase soluble subunit alpha [K12318; EC 4.6.1.2]
GUCY1B1 (142409183): guanylate cyclase soluble subunit beta [K12319; EC 4.6.1.2]
142412322: guanylate cyclase soluble subunit beta [K12319; EC 4.6.1.2]
NPR1 (142420837): atrial natriuretic peptide receptor 1 [K12323; EC 4.6.1.2]
142402810: atrial natriuretic peptide receptor 2 [K12324; EC 4.6.1.2]
NPR2 (142421886): atrial natriuretic peptide receptor 2 [K12324; EC 4.6.1.2]
CALD1 (142411454): caldesmon [K12327]
PPP1R12B (142419044): protein phosphatase 1 regulatory subunit 12B [K12329]
ARHGEF1 (142403189): Rho guanine nucleotide exchange factor 1 [K12330]
ARHGEF11 (142420900): Rho guanine nucleotide exchange factor 11 [K12331]
CALCB (142409688): calcitonin [K12332]
142418673: natriuretic peptide A [K12334]
NPPC (142413222): C-type natriuretic peptide [K12336]
IRAG1 (142410141): inositol 1,4,5-triphosphate receptor-associated 1 [K12337]
MYL6 (142421054): myosin light chain 6 [K12751]
MYL9 (142417010): myosin regulatory light chain 9 [K12755]
PLA2G4F (142409733): cytosolic phospholipase A2 zeta [K16342; EC 3.1.1.4]
142409868: cytosolic phospholipase A2 epsilon-like [K16342; EC 3.1.1.4]
PLA2G6 (142409388): calcium-independent phospholipase A2 [K16343; EC 3.1.1.4]
EDN1 (142405812): endothelin-1 [K16366]
ROCK2 (142408028): Rho-associated protein kinase 2 [K17388; EC 2.7.11.39]
PRKCE (142407134): novel protein kinase C epsilon type [K18050; EC 2.7.11.13]
PRKCQ (142417912): novel protein kinase C theta type [K18052; EC 2.7.11.13]
PRKCB (142415993): classical protein kinase C beta type [K19662; EC 2.7.11.13]

The pathway described above: Vascular smooth muscle contraction - Mycteria americana (wood stork)
KEGG pathway mame04270
Class: Organismal Systems > Circulatory system
